Chorismate biosynthesis in Nicotiana benthamiana

Class: Metabolic intermediate biosynthesis. Proteins placed by automatic annotation (unreviewed entries).

Sub-pathway: chorismate from D-erythrose 4-phosphate and phosphoenolpyruvate
Step 1 of 7: 3-deoxy-7-phosphoheptulonate synthase (EC 2.5.1.54). Genes: DAHPS (H9C956)
  D-erythrose 4-phosphate + phosphoenolpyruvate + H2O = 7-phospho-2-dehydro-3-deoxy-D-arabino-heptonate + phosphate [RHEA:14717]
